Organism: Psychroflexus torquis ATCC 700755, genome GCF_000153485.2 (Bacteroidota); 11 of 16 orthologous groups of one pathway present.

- GltA, Citrate synthase (COG0372; EC 2.3.3.16): P700755_RS04580 (WP_015023570.1, 428 aa)
- AcnA, Aconitase A (COG1048; EC 4.2.1.3): P700755_RS13910 (WP_015025276.1, 755 aa), P700755_RS17430 (WP_015025929.1, 654 aa)
- IcdM, Isocitrate dehydrogenase (COG2838; EC 1.1.1.42): P700755_RS15220 (WP_015025532.1, 742 aa)
- LeuB, Isocitrate dehydrogenase (COG0473; EC 1.1.1.42): P700755_RS00245 (WP_015022747.1, 369 aa), P700755_RS11445 (WP_015024829.1, 478 aa)
- SucA, 2-oxoglutarate dehydrogenase complex, dehydrogenase (E1) component (COG0567; EC 1.2.4.2): P700755_RS11175 (WP_015024778.1, 937 aa)
- SucD, Succinyl-CoA synthetase, alpha subunit (COG0074; EC 6.2.1.5): P700755_RS17675 (WP_015025978.1, 291 aa)
- SucC, Succinyl-CoA synthetase, beta subunit (COG0045; EC 6.2.1.5): P700755_RS14130 (WP_015025322.1, 397 aa)
- SdhA, Succinate dehydrogenase, flavoprotein subunit (COG1053; EC 1.3.5.1): P700755_RS09370 (WP_015024429.1, 667 aa)
- SdhB/FrdB, Succinate dehydrogenase, Fe-S protein subunit (COG0479; EC 1.3.5.1): P700755_RS09375 (WP_015024430.1, 248 aa)
- FumC, Fumarase hydratase, class II (COG0114; EC 4.2.1.2): P700755_RS02330 (WP_015023149.1, 463 aa)
- Mdh, Malate dehydrogenase (COG0039; EC 1.1.1.37): P700755_RS12075 (WP_015024941.1, 307 aa)
Not found in this genome: AcnB (COG1049), Icd (COG0538), TtdA (COG1951), FumA (COG1838), AllD (COG2055)

Pathway or system: TCA cycle.
